Organism: Candidatus Mycosynbacter amalyticus, genome GCF_025273655.1 (Other_Bacteria); 1 of 11 orthologous groups of one pathway present.

- IlvE, Branched-chain amino acid aminotransferase (COG0115; EC 2.6.1.42): GII36_RS05300 (WP_260763211.1, 301 aa)
Not found in this genome: IlvA (COG1171), IlvB (COG0028), IlvH (COG0440), IlvC (COG0059), IlvD (COG0129), LeuA (COG0119), LeuC (COG0065), LeuD (COG0066), AspB (COG0436), TyrB (COG1448)

Pathway or system: Isoleucine, leucine, valine biosynthesis.
